(R)-mevalonate degradation in Azospirillum oryzae

Class: Metabolic intermediate metabolism. Proteins placed by automatic annotation (unreviewed entries).

Sub-pathway: (S)-3-hydroxy-3-methylglutaryl-CoA from (R)-mevalonate
Step 1 of 1: hydroxymethylglutaryl-CoA reductase (EC 1.1.1.88). Genes: HUE56_08060 (A0A6N1AJF3)
  (R)-mevalonate + 2 NAD(+) + CoA = (3S)-3-hydroxy-3-methylglutaryl-CoA + 2 NADH + 2 H(+) [RHEA:14833]
